# Pyrimidine metabolism - Littorina saxatilis
KEGG pathway lsax00240
Organism: Littorina saxatilis (Eukaryotes > Animals > other Protostomes > Mollusks)
Derived from the reference map by orthology, which does not show that the pathway is active here.
Only part of this genome's gene assignments is listed here.
Class: Metabolism > Nucleotide metabolism

[Pyrimidine ribonucleotide biosynthesis, UMP => UDP/UTP,CDP/CTP (module M00052, complete in this genome)]
Step 1: UMP <=> UDP. ATP + UMP <=> ADP + UDP (R00158, EC 2.7.4.14). Catalysed by UMP-CMP kinase: 138967569.
Step 2: UDP <=> UTP. ATP + UDP <=> ADP + UTP (R00156, EC 2.7.4.6). Catalysed by adenylate/nucleoside-diphosphate kinase: 138962054.
Step 3: UTP => CTP. ATP + UTP + Ammonia <=> ADP + Orthophosphate + CTP (R00571, EC 6.3.4.2). Catalysed by CTP synthase: 138963262. Alternatively: ATP + UTP + L-Glutamine + H2O <=> ADP + Orthophosphate + CTP + L-Glutamate (R00573, EC 6.3.4.2). Catalysed by CTP synthase: 138963262.
Step 4: CTP <=> CDP. ATP + CDP <=> ADP + CTP (R00570, EC 2.7.4.6). Catalysed by adenylate/nucleoside-diphosphate kinase: 138962054.

[Pyrimidine deoxyribonucleotide biosynthesis, UDP => dTTP (module M00938, complete in this genome)]
Step 1: UDP => dUDP. Reaction R02018.
Step 2: dUDP <=> dUTP. ATP + dUDP <=> ADP + dUTP (R02331, EC 2.7.4.6). Catalysed by adenylate/nucleoside-diphosphate kinase: 138962054.
Step 3: dUTP => dUMP. dUTP + H2O <=> dUMP + Diphosphate (R02100, EC 3.6.1.23). Catalysed by dUTP diphosphatase: 138947317.
Step 4: dUMP => dTMP. dUMP + 5,10-Methylenetetrahydrofolate <=> Dihydrofolate + dTMP (R02101, EC 2.1.1.45). Catalysed by thymidylate synthase: 138971246.
Step 5: dTMP => dTDP. ATP + dTMP <=> ADP + dTDP (R02094, EC 2.7.4.9). Catalysed by dTMP kinase: 138983834.
Step 6: dTDP <=> dTTP. ATP + dTDP <=> ADP + dTTP (R02093, EC 2.7.4.6). Catalysed by adenylate/nucleoside-diphosphate kinase: 138962054.

[Pyrimidine degradation, uracil => beta-alanine, thymine => 3-aminoisobutanoate (module M00046, complete in this genome)]
Step 1: Uracil <=> 5,6-Dihydrouracil. 5,6-Dihydrouracil + NADP+ <=> Uracil + NADPH + H+ (R00978, EC 1.3.1.2). Catalysed by dihydropyrimidine dehydrogenase (NADP+): 138967319.
Step 2: 5,6-Dihydrouracil <=> 3-Ureidopropionate. Reaction R02269.
Step 3: 3-Ureidopropionate => beta-Alanine. 3-Ureidopropionate + H2O <=> beta-Alanine + CO2 + Ammonia (R00905, EC 3.5.1.6). Catalysed by beta-ureidopropionase: 138976590.
Step 4: New starting compound: Thymine <=> (R)-5,6-Dihydrothymine. (R)-5,6-Dihydrothymine + NADP+ <=> Thymine + NADPH + H+ (R01415, EC 1.3.1.2). Catalysed by dihydropyrimidine dehydrogenase (NADP+): 138967319.
Step 5: (R)-5,6-Dihydrothymine <=> (R)-3-Ureidoisobutyrate. Reaction R03055.
Step 6: (R)-3-Ureidoisobutyrate => (R)-3-Amino-2-methylpropanoate. (R)-3-Ureidoisobutyrate + H2O <=> (R)-3-Amino-2-methylpropanoate + CO2 + Ammonia (R04666, EC 3.5.1.6). Catalysed by beta-ureidopropionase: 138976590.

[De novo pyrimidine biosynthesis, glutamine (+ PRPP) => UMP (module M00051, partly present)]
Step 1: L-Glutamine => Carbamoyl phosphate. 2 ATP + L-Glutamine + HCO3- + H2O <=> 2 ADP + Orthophosphate + L-Glutamate + Carbamoyl phosphate (R00575, EC 6.3.5.5). Catalysed by carbamoyl-phosphate synthase / aspartate carbamoyltransferase / dihydroorotase: 138966357.
Step 2: Carbamoyl phosphate => N-Carbamoyl-L-aspartate. Carbamoyl phosphate + L-Aspartate <=> Orthophosphate + N-Carbamoyl-L-aspartate (R01397, EC 2.1.3.2). Catalysed by carbamoyl-phosphate synthase / aspartate carbamoyltransferase / dihydroorotase: 138966357.
Step 3: N-Carbamoyl-L-aspartate <=> (S)-Dihydroorotate. (S)-Dihydroorotate + H2O <=> N-Carbamoyl-L-aspartate (R01993, EC 3.5.2.3). Catalysed by carbamoyl-phosphate synthase / aspartate carbamoyltransferase / dihydroorotase: 138966357.
Step 4: (S)-Dihydroorotate <=> Orotate. (S)-Dihydroorotate + Quinone <=> Orotate + Hydroquinone (R01868, EC 1.3.5.2). Catalysed by dihydroorotate dehydrogenase: 138958984.
Step 5: Orotate + 5-Phospho-alpha-D-ribose 1-diphosphate <=> Orotidine 5'-phosphate. Reaction R01870.
Step 6: Orotidine 5'-phosphate => UMP. Reaction R00965.

[Further reactions]
* UMP => Uridine. UMP + H2O <=> Uridine + Orthophosphate (R00963, EC 3.1.3.5). Catalysed by 5'-nucleotidase: 138969002.
* Uracil <=> Pseudouridine 5'-phosphate. Uracil + D-Ribose 5-phosphate <=> Pseudouridine 5'-phosphate + H2O (R01055, EC 4.2.1.70). Catalysed by pseudouridylate synthase / pseudouridine kinase: 138980596.
* Uridine <=> Uracil. Uridine + Orthophosphate <=> Uracil + alpha-D-Ribose 1-phosphate (R01876, EC 2.4.2.3). Catalysed by uridine phosphorylase: 138947514.
* UDP => UMP. UDP + H2O <=> UMP + Orthophosphate (R00155, EC 3.6.1.5, 3.6.1.6). Catalysed by apyrase: 138982231; ectonucleoside triphosphate diphosphohydrolase 5/6: 138951614; soluble calcium-activated nucleotidase 1: 138960221.
* dUMP => dUDP. ATP + dUMP <=> ADP + dUDP (R02098, EC 2.7.4.9). Catalysed by dTMP kinase: 138983834.
* dUMP => Deoxyuridine. dUMP + H2O <=> Deoxyuridine + Orthophosphate (R02102, EC 3.1.3.5, 3.1.3.89). Catalysed by 5'-nucleotidase: 138969002; 5'-deoxynucleotidase: 138980616.
* Deoxyuridine => dUMP. ATP + Deoxyuridine <=> ADP + dUMP (R02099, EC 2.7.1.21). Catalysed by thymidine kinase: 138958222, 138959471.
* Deoxyuridine <=> Uracil. Deoxyuridine + Orthophosphate <=> Uracil + 2-Deoxy-D-ribose 1-phosphate (R02484, EC 2.4.2.3, 2.4.2.4). Catalysed by uridine phosphorylase: 138947514; thymidine phosphorylase: 138961922.
* dTMP => Thymidine. dTMP + H2O <=> Thymidine + Orthophosphate (R01569, EC 3.1.3.5, 3.1.3.89). Catalysed by 5'-nucleotidase: 138969002; 5'-deoxynucleotidase: 138980616.
* Thymidine => dTMP. ATP + Thymidine <=> ADP + dTMP (R01567, EC 2.7.1.21). Catalysed by thymidine kinase: 138958222, 138959471.
* Thymidine <=> Thymine + 2-Deoxy-D-ribose 1-phosphate. Thymidine + Orthophosphate <=> Thymine + 2-Deoxy-D-ribose 1-phosphate (R01570, EC 2.4.2.4). Catalysed by thymidine phosphorylase: 138961922.
* dTDP => dTMP. dTDP + H2O <=> dTMP + Orthophosphate (R02092, EC 3.6.1.5). Catalysed by apyrase: 138982231.
* dTTP => dTDP. dTTP + H2O <=> dTDP + Orthophosphate (R02095, EC 3.6.1.5). Catalysed by apyrase: 138982231.
* UTP => UDP. UTP + H2O <=> UDP + Orthophosphate (R00159, EC 3.6.1.5). Catalysed by apyrase: 138982231.
* CMP => Cytidine. CMP + H2O <=> Cytidine + Orthophosphate (R00511, EC 3.1.3.5). Catalysed by 5'-nucleotidase: 138969002.
* CMP <=> CDP. ATP + CMP <=> ADP + CDP (R00512, EC 2.7.4.14). Catalysed by UMP-CMP kinase: 138967569.
* CDP => CMP. CDP + H2O <=> CMP + Orthophosphate (R00514, EC 3.6.1.5). Catalysed by apyrase: 138982231.
* dCDP <=> dCTP. ATP + dCDP <=> ADP + dCTP (R02326, EC 2.7.4.6). Catalysed by adenylate/nucleoside-diphosphate kinase: 138962054.
* dCTP => dCMP. dCTP + H2O <=> dCMP + Diphosphate (R01668, EC 3.6.1.12). Catalysed by dCTP diphosphatase: 138976830.
* dCMP => dUMP. dCMP + H2O <=> dUMP + Ammonia (R01663, EC 3.5.4.12). Catalysed by dCMP deaminase: 138955971.
* dCMP => Deoxycytidine. dCMP + H2O <=> Deoxycytidine + Orthophosphate (R01664, EC 3.1.3.5, 3.1.3.89). Catalysed by 5'-nucleotidase: 138969002; 5'-deoxynucleotidase: 138980616.
* dCMP <=> dCDP. ATP + dCMP <=> ADP + dCDP (R01665, EC 2.7.4.14). Catalysed by UMP-CMP kinase: 138967569.
* Deoxycytidine => Deoxyuridine. Deoxycytidine + H2O <=> Deoxyuridine + Ammonia (R02485, EC 3.5.4.5). Catalysed by cytidine deaminase: 138978068.
* Cytidine => Uridine. Cytidine + H2O <=> Uridine + Ammonia (R01878, EC 3.5.4.5). Catalysed by cytidine deaminase: 138978068.
* CTP => CDP. CTP + H2O <=> CDP + Orthophosphate (R00569, EC 3.6.1.5). Catalysed by apyrase: 138982231.
* Pseudouridine => Pseudouridine 5'-phosphate. ATP + Pseudouridine <=> ADP + Pseudouridine 5'-phosphate (R03315, EC 2.7.1.83). Catalysed by pseudouridylate synthase / pseudouridine kinase: 138980596.

[Modules complete in this genome]
* Pyrimidine degradation, uracil => beta-alanine, thymine => 3-aminoisobutanoate (M00046)
* Pyrimidine ribonucleotide biosynthesis, UMP => UDP/UTP,CDP/CTP (M00052)
* Pyrimidine deoxyribonucleotide biosynthesis, UDP => dTTP (M00938)
